L-lysine biosynthesis via DAP pathway in Streptomyces alboflavus

Class: Amino-acid biosynthesis. Proteins placed by automatic annotation (unreviewed entries).

Sub-pathway: (S)-tetrahydrodipicolinate from L-aspartate
Step 1 of 4: aspartate kinase (EC 2.7.2.4). Genes: lysC (SMD44_04682, A0A1Z1WFJ4)
  L-aspartate + ATP = 4-phospho-L-aspartate + ADP [RHEA:23776]
Step 2 of 4: aspartate-semialdehyde dehydrogenase (EC 1.2.1.11). Genes: asd (SMD44_02944, A0A1Z1WAW9), asd (SMD44_04684, A0A1Z1WFI9)
  L-aspartate 4-semialdehyde + phosphate + NADP(+) = 4-phospho-L-aspartate + NADPH + H(+) [RHEA:24284]
Step 3 of 4: 4-hydroxy-tetrahydrodipicolinate synthase (EC 4.3.3.7). Genes: dapA (SMD44_02064, A0A1Z1W876), dapA (SMD44_06359, A0A1Z1WKP8)
  L-aspartate 4-semialdehyde + pyruvate = (2S,4S)-4-hydroxy-2,3,4,5-tetrahydrodipicolinate + H2O + H(+) [RHEA:34171]
Step 4 of 4: 4-hydroxy-tetrahydrodipicolinate reductase (EC 1.17.1.8). Genes: dapB (SMD44_06354, A0A1Z1WK96)
  (S)-2,3,4,5-tetrahydrodipicolinate + NAD(+) + H2O = (2S,4S)-4-hydroxy-2,3,4,5-tetrahydrodipicolinate + NADH + H(+) [RHEA:35323]
  (S)-2,3,4,5-tetrahydrodipicolinate + NADP(+) + H2O = (2S,4S)-4-hydroxy-2,3,4,5-tetrahydrodipicolinate + NADPH + H(+) [RHEA:35331]

Sub-pathway: LL-2,6-diaminopimelate from (S)-tetrahydrodipicolinate (succinylase route)
Step 1 of 3: 2,3,4,5-tetrahydropyridine-2,6-dicarboxylate N-succinyltransferase (EC 2.3.1.117). Genes: dapD (SMD44_02068, A0A1Z1W8A7)
  (S)-2,3,4,5-tetrahydrodipicolinate + succinyl-CoA + H2O = (S)-2-succinylamino-6-oxoheptanedioate + CoA [RHEA:17325]

Sub-pathway: DL-2,6-diaminopimelate from LL-2,6-diaminopimelate
Step 1 of 1: diaminopimelate epimerase (EC 5.1.1.7). Genes: dapF (SMD44_06421, A0A1Z1WKM9)
  (2S,6S)-2,6-diaminopimelate = meso-2,6-diaminopimelate [RHEA:15393]

Sub-pathway: L-lysine from DL-2,6-diaminopimelate
Step 1 of 1: diaminopimelate decarboxylase (EC 4.1.1.20). Genes: lysA (SMD44_01258, A0A1Z1W631), lysA (SMD44_05898, A0A1Z1WJ08)
  meso-2,6-diaminopimelate + H(+) = L-lysine + CO2 [RHEA:15101]
